Streptococcus mutans LJ23

Carbohydrate-active enzymes of this genome, by CAZy family (locus or protein name [GenBank protein]).
Taxonomy ID: 1155071
Lineage: cellular organisms; Bacteria; Bacillati; Bacillota; Bacilli; Lactobacillales; Streptococcaceae; Streptococcus; Streptococcus mutans
Glycoside Hydrolases (GH) in 27 proteins; GlycosylTransferases (GT) in 21 proteins; Carbohydrate Esterases (CE) in 2 proteins; Carbohydrate-Binding Modules (CBM) in 6 proteins

GH1
  SMULJ23_1047 (BglA) [BAL69381.1]
  SMULJ23_0936 (ArB) [BAL69270.1]
  SMULJ23_0526 (CelA) [BAL68860.1]
  SMULJ23_0629 (LacG) [BAL68963.1]
GH8
  SMULJ23_0677 [BAL69011.1]
GH13
  SMULJ23_1785 (TreA) [BAL70119.1]
  SMULJ23_0536 (AmyA) [BAL68870.1]
  SMULJ23_1129 (DexB) [BAL69463.1]
  SMULJ23_1131 (GtfA) [BAL69465.1]
GH23
  SMULJ23_0955 [BAL69289.1]
GH25
  SMULJ23_1310 (AtlA) [BAL69644.1]
  SMULJ23_1294 (AcM) [BAL69628.1]
GH31
  SMULJ23_0085 [BAL68419.1]
GH32
  SMULJ23_0316 (ScrB) [BAL68650.1]
  SMULJ23_0064 (FruB) [BAL68398.1]
GH36
  SMULJ23_1135 (AgaL) [BAL69469.1]
GH66
  SMULJ23_1789 (DexA) [BAL70123.1]
GH68
  SMULJ23_1776 (SacB) [BAL70110.1]
GH70
  SMULJ23_1026 (GtfC) [BAL69360.1]
  SMULJ23_1111 (GtfD) [BAL69445.1]
  SMULJ23_1027 (GtfB) [BAL69361.1]
GH73
  SMULJ23_0062 (Mur3) [BAL68396.1]
GH77
  SMULJ23_0559 (MalQ) [BAL68893.1]
GHnc
  SMULJ23_1903 (fragment) [BAL70237.1]
GT1
  SMULJ23_0339 [BAL68673.1]
GT2
  SMULJ23_1180 [BAL69514.1]
  SMULJ23_1810 (CsbB) [BAL70144.1]
  SMULJ23_1187 (RgpB) [BAL69521.1]
  SMULJ23_1872 [BAL70206.1]
  SMULJ23_0676 [BAL69010.1]
  SMULJ23_1184 (RgpE) [BAL69518.1]
  SMULJ23_1190 (CsbB) [BAL69524.1]
GT4
  SMULJ23_0538 [BAL68872.1]
  SMULJ23_1188 (RgpA) [BAL69522.1]
  SMULJ23_0537 (probable fragment) [BAL68871.1]
GT5
  SMULJ23_0584 (GlgA) [BAL68918.1]
GT8
  SMULJ23_0993 [BAL69327.1]
GT28
  SMULJ23_1440 (MurG) [BAL69774.1]
GT35
  SMULJ23_0585 (PhsG) [BAL68919.1]
  SMULJ23_0560 (GlgP) [BAL68894.1]
GT51
  SMULJ23_0189 (Pbp1B) [BAL68523.1]
  SMULJ23_0228 (Pbp2A) [BAL68562.1]
  SMULJ23_1520 (Pbp1A) [BAL69854.1]
GT119
  SMULJ23_1290 (FtsW) [BAL69624.1]
  SMULJ23_0773 (RodA) [BAL69107.1]
CE4
  SMULJ23_1367 [BAL69701.1]
CE9
  SMULJ23_1546 (NagA) [BAL69880.1]
CBM13+CBM13
  SMULJ23_1179 [BAL69513.1]
CBM48+GH13
  SMULJ23_0580 (PulA) [BAL68914.1]
  SMULJ23_0581 (GlgB) [BAL68915.1]
CBM50
  SMULJ23_1904 [BAL70238.1]
  SMULJ23_1609 [BAL69943.1]
CBM66+GH32+CBM66
  SMULJ23_0063 (FruA) [BAL68397.1]